Alternate Carbon Metabolism in Labrenzia aggregata RMAR6 6
Subsystem of EMBL GEMs Labrenzia aggregata RMAR6 6, a genome-scale metabolic model of Labrenzia aggregata RMAR6 6. It holds 116 reactions and 131 genes.
The model file names no subsystems; reactions are grouped by the subsystem or pathway that their identifiers have in BiGG, VMH, KEGG or MetaCyc, so a group may be only a fragment of its pathway.

- H+ + NADH + 2-Dehydro-D-gluconate → D-Gluconate + NAD+ in the cytosol. 2-dehydro-D-gluconate reductase (NADH), encoded by WP_077290412.1.
- 5-Dehydro-D-gluconate + H+ + NADPH ⇌ D-Gluconate + NADP+ in the cytosol. 5-dehydro-D-gluconate reductase (EC 1.1.1.69), encoded by WP_055661189.1 or WP_077291073.1.
- ATP + D-Gluconate → 6-Phospho-D-gluconate + ADP + H+ in the cytosol. Gluconokinase (EC 2.7.1.12), encoded by WP_023001566.1.
- H+ + NADPH + 2-Dehydro-D-gluconate → D-Gluconate + NADP+ in the cytosol. 2-dehydro-D-gluconate reductase (NADPH) (EC 1.1.1.215), encoded by WP_077290412.1.
- H2O + 2-Hydroxyhepta-2-4-dienedioate → 2,4-Dihydroxyhept-2-enedioate in the cytosol. 2hh24dd hydratase, encoded by WP_077293431.1.
- 2,4-Dihydroxyhept-2-enedioate → Pyruvate + Succinic semialdehyde in the cytosol. 2,4-dihydroxyhept-2-ene-1,7-dioic acid aldolase (EC 4.1.2.52), encoded by WP_077291961.1 or (WP_077291961.1 and WP_077292546.1) or (WP_077291961.1 and WP_077293355.1).
- 2-Dehydro-3-deoxy-D-galactonate 6-phosphate ⇌ Glyceraldehyde 3-phosphate + Pyruvate in the cytosol. 2-dehydro-3-deoxy-6-phosphogalactonate aldolase (EC 4.1.2.55), encoded by WP_077291836.1.
- Methylisocitrate ⇌ Pyruvate + Succinate in the cytosol. Methylisocitrate lyase (EC 4.1.3.30), encoded by WP_023003744.1 or WP_055660232.1.
- D-Ribulose 5-phosphate ⇌ D-Arabinose 5-phosphate in the cytosol. Arabinose-5-phosphate isomerase (EC 5.3.1.13), encoded by WP_023003569.1.
- N-acetylmuramate 6-phosphate + H2O → N-Acetyl-D-glucosamine 6-phosphate + D-Lactate in the cytosol. N-acetylmuramate 6-phosphate hydrolase (EC 4.2.1.126), encoded by WP_077292938.1.
- N-Acetyl-D-glucosamine 6-phosphate + H2O → Acetate + D-Glucosamine 6-phosphate in the cytosol. N-acetylglucosamine-6-phosphate deacetylase (EC 3.5.1.25), encoded by WP_077292936.1.
- N-Acetyl-D-mannosamine 6-phosphate ⇌ N-Acetyl-D-glucosamine 6-phosphate in the cytosol. N-acetylmannosamine 6-phosphate epimerase (EC 5.1.3.9), no gene assigned.
- N-Acetylneuraminate → N-Acetyl-D-mannosamine + Pyruvate in the cytosol. N-Acetylneuraminate lyase (EC 4.1.3.3), encoded by WP_077292280.1 or WP_077294320.1.
- N-Acetyl-D-mannosamine + ATP → N-Acetyl-D-mannosamine 6-phosphate + ADP + H+ in the cytosol. N-acetyl-D-mannosamine kinase (EC 2.7.1.60), no gene assigned.
- Methanol + NAD+ ⇌ Formaldehyde + H+ + NADH in the cytosol. Alcohol dehydrogenase (methanol) (EC 1.1.1.244), encoded by WP_077290908.1.
- D-Glyceraldehyde + H+ + NADH ⇌ Glycerol + NAD+ in the cytosol. Alcohol dehydrogenase (glycerol) (EC 1.1.1.72), encoded by WP_022999395.1 or WP_023003100.1.
- Glycerol + NAD+ → Dihydroxyacetone + H+ + NADH in the cytosol. Glycerol dehydrogenase (EC 1.1.1.6), encoded by WP_077293869.1.
- ATP + Glycerol → ADP + Glycerol 3-phosphate + H+ in the cytosol. Glycerol kinase (EC 2.7.1.30), encoded by WP_077291786.1.
- Glycerol 3-phosphate + NADP+ ⇌ Dihydroxyacetone phosphate + H+ + NADPH in the cytosol. Glycerol-3-phosphate dehydrogenase (NADP) (EC 1.1.1.94), encoded by WP_077291577.1.
- Dihydroxyacetone phosphate + H2O → Dihydroxyacetone + Phosphate in the cytosol. Alkaline phosphatase (EC 3.1.3.2), encoded by WP_077291821.1.
- L-Fuculose 1-phosphate ⇌ Dihydroxyacetone phosphate + L-Lactaldehyde in the cytosol. L-fuculose 1-phosphate aldolase (EC 4.1.2.17), encoded by WP_075283982.1 or WP_077290479.1.
- L-Rhamnulose 1-phosphate ⇌ Dihydroxyacetone phosphate + L-Lactaldehyde in the cytosol. Rhamnulose-1-phosphate aldolase (EC 4.1.2.19), encoded by WP_077292383.1.
- H2O + L-Lactaldehyde + NAD+ → 2 H+ + L-Lactate + NADH in the cytosol. Lactaldehyde dehydrogenase (EC 1.2.1.22), encoded by WP_022999395.1 or WP_077290716.1 or WP_077291973.1 or WP_077292054.1.
- H+ + L-Lactaldehyde + NADH ⇌ (S)-Propane-1,2-diol + NAD+ in the cytosol. Lacaldehyde reductase (S-propane-1,2-diol forming) (EC 1.1.1.77), encoded by WP_077290277.1 or WP_077291079.1.
- NAD+ + Butanol ⇌ Butanal + H+ + NADH in the cytosol. Alcohol dehydrogenase (butanol) (EC 1.1.1, 1.1.1.-), encoded by WP_023003100.1 or WP_077290908.1.
- Butanal + H2O + NAD+ → Butyrate (n-C4:0) + 2 H+ + NADH in the cytosol. Aldehyde dehydrogenase (butanal, NAD), encoded by WP_077292054.1.
- Acetyl-CoA + Butyrate (n-C4:0) → Acetate + Butanoyl-CoA in the cytosol. Acetyl-CoA:butyrate-CoA transferase (EC 2.8.3.8), encoded by (WP_023002181.1 and WP_077293183.1) or (WP_077292339.1 and WP_077292340.1).
- H2O + NAD+ + Phenylacetaldehyde ⇌ 2 H+ + NADH + Phenylacetic acid in the cytosol. Aldehyde dehydrogenase (phenylacetaldehyde, NAD) (EC 1.2.1.5), encoded by WP_077290323.1 or WP_077291652.1.
- ATP + CoA + Phenylacetic acid → AMP + Phenylacetyl-CoA + Diphosphate in the cytosol. Phenylacetate-CoA ligase (EC 6.2.1.30), encoded by WP_077292893.1.
- H+ + NADPH + O2 + Phenylacetyl-CoA → H2O + NADP+ + Ring 1,2-epoxyphenylacetyl-CoA in the cytosol. Ring 1,2-phenylacetyl-CoA epoxidase (NADPH), no gene assigned.
- Ring 1,2-epoxyphenylacetyl-CoA ⇌ 2-oxepin-2(3H)-ylideneacetyl-CoA in the cytosol. Ring 1,2-epoxyphenylacetyl-CoA isomerase (oxepin-CoA forming), encoded by WP_022998693.1.
- 2-oxepin-2(3H)-ylideneacetyl-CoA + 2 H2O + NADP+ → 3-oxo-5,6-dehydrosuberyl-CoA + 2 H+ + NADPH in the cytosol. Oxepin-CoA hydrolase/ 3-oxo-5,6-dehydrosuberyl-CoA semialdehyde dehydrogenase (NADP+), encoded by WP_077292894.1.
- 3-oxo-5,6-dehydrosuberyl-CoA + CoA → 2,3-dehydroadipyl-CoA + Acetyl-CoA in the cytosol. 3-oxo-5,6-dehydrosuberyl-CoA thiolase (EC 2.3.1.223), encoded by WP_022998693.1 and WP_077290851.1.
- 2,3-dehydroadipyl-CoA + H2O ⇌ (3S)-3-Hydroxyadipyl-CoA in the cytosol. 2,3-dehydroadipyl-CoA hydratase (EC 4.2.1.17), encoded by WP_077292208.1.
- (3S)-3-Hydroxyadipyl-CoA + NAD+ ⇌ H+ + NADH + 3-Oxoadipyl-CoA in the cytosol. 3-hydroxyadipyl-CoA dehydrogenase (NAD+) (EC 1.1.1.35), no gene assigned.
- Acetoacetate + Acetyl-CoA → Acetoacetyl-CoA + Acetate in the cytosol. Acetyl-CoA:acetoacetyl-CoA transferase (EC 2.8.3.8), encoded by WP_077292339.1 and WP_077292340.1.
- Acetyl-CoA + Hexanoate (n-C6:0) → Acetate + Hexanoyl-CoA (n-C6:0CoA) in the cytosol. Acetyl-CoA:hexanoate-CoA transferase (EC 2.8.3.8), encoded by (WP_023002181.1 and WP_077293183.1) or (WP_077292339.1 and WP_077292340.1).
- H2O + NADP+ + Propanal → 2 H+ + NADPH + Propionate (n-C3:0) in the cytosol. Aldehyde dehydrogenase (propanal, NADP), encoded by WP_077290716.1.
- ATP + CoA + Propionate (n-C3:0) → ADP + Phosphate + Propanoyl-CoA in the cytosol. Acetate-CoA ligase (ADP-forming) (EC 6.2.1.13), encoded by WP_077291376.1.
- H2O + Oxaloacetate + Propanoyl-CoA → 2-Methylcitrate + CoA + H+ in the cytosol. 2-methylcitrate synthase (EC 2.3.3.5), no gene assigned.
- 2-Methylcitrate → Cis-2-Methylaconitate + H2O in the cytosol. 2-methylcitrate dehydratase (EC 4.2.1.79), no gene assigned.
- Cis-2-Methylaconitate + H2O ⇌ Methylisocitrate in the cytosol. 2-methylisocitrate dehydratase (EC 4.2.1.99), encoded by WP_023002755.1 or WP_077291503.1.
- Phosphate + Propanoyl-CoA → CoA + Propanoyl phosphate in the cytosol. Phosphate acetyltransferase (EC 2.3.1.8), no gene assigned.
- ADP + Propanoyl phosphate ⇌ ATP + Propionate (n-C3:0) in the cytosol. Propionate kinase (EC 2.7.2.15), encoded by WP_077290875.1.
- Allantoate + 2 H+ + 2 H2O → CO2 + 2 Ammonium + (-)-Ureidoglycolate in the cytosol. Allantoate amidohydrolase (EC 3.5.3.9), encoded by WP_077292674.1.
- D-Altronate → 2-Dehydro-3-deoxy-D-gluconate + H2O in the cytosol. Altronate hydrolase (EC 4.2.1.7), encoded by WP_077290332.1.
- 2-Dehydro-3-deoxy-D-gluconate + ATP → 2-Dehydro-3-deoxy-D-gluconate 6-phosphate + ADP + H+ in the cytosol. 2-dehydro-3-deoxygluconokinase (EC 2.7.1.45), encoded by WP_077291825.1 or WP_077291959.1.
- D Arabinose ⇌ D-Ribulose in the cytosol. L-fucose isomerase (EC 5.3.1.3), encoded by WP_077291360.1.
- H2O + Cyclic diguanosine monophosphate → H+ + 5-Phosphoguanylyl(3->5)guanosine in the cytosol. 3,5-cyclic-nucleotide phosphodiesterase, encoded by WP_023000728.1 or WP_023002862.1 or WP_035907995.1 or WP_077290826.1 or WP_077292372.1 or WP_077293001.1 or WP_077293011.1 or WP_077293230.1.
- ATP + Deoxyribose → 2-Deoxy-D-ribose 5-phosphate + ADP + H+ in the cytosol. Deoxyribokinase (EC 2.7.1.15), encoded by WP_077292499.1.
- 2-Deoxy-D-ribose 5-phosphate → Acetaldehyde + Glyceraldehyde 3-phosphate in the cytosol. Deoxyribose-phosphate aldolase (EC 4.1.2.4), encoded by WP_055659333.1.
- Acetaldehyde + H2O + NAD+ → Acetate + 2 H+ + NADH in the cytosol. Aldehyde dehydrogenase (acetaldehyde, NAD) (EC 1.2.1.5), encoded by WP_077290641.1 or WP_077290716.1 or WP_077291193.1 or WP_077291652.1 or WP_077291674.1 or WP_077291973.1 or WP_077292054.1.
- Acetaldehyde + H2O + NADP+ → Acetate + 2 H+ + NADPH in the cytosol. Aldehyde dehydrogenase (acetaldehyde, NADP) (EC 1.2.1.5), encoded by WP_077290641.1 or WP_077290716.1.
- 2-Deoxy-D-ribose 1-phosphate ⇌ 2-Deoxy-D-ribose 5-phosphate in the cytosol. Phosphopentomutase 2 (deoxyribose) (EC 5.4.2.7), encoded by WP_075283152.1.
- D-tartrate → H2O + Oxaloacetate in the cytosol. D(-)-tartrate dehydratase (EC 4.2.1.81), encoded by WP_077293031.1.
- L-Fucose ⇌ L-fuculose in the cytosol. L-fucose isomerase (EC 5.3.1.3), no gene assigned.
- ATP + L-fuculose → ADP + L-Fuculose 1-phosphate + H+ in the cytosol. L-fuculokinase (EC 2.7.1.51), encoded by WP_077292532.1.
- Formyl-CoA + Oxalate ⇌ Formate + Oxalyl-CoA in the cytosol. Formyl-CoA Transferase (EC 2.8.3.16), encoded by WP_077292458.1 or WP_077294311.1.
- Glycerol 2-phosphate + H2O → Glycerol + Phosphate in the cytosol. Glycerol-2-phosphate phosphatase (EC 3.1.3.19), encoded by WP_077291762.1.
- D-Galactarate → 5-Dehydro-4-deoxy-D-glucarate + H2O in the cytosol. Galactarate dehydratase (EC 4.2.1.42), encoded by WP_077290332.1.
- 5-Dehydro-4-deoxy-D-glucarate → 2-Hydroxy-3-oxopropanoate + Pyruvate in the cytosol. 5-dehydro-4-deoxyglucarate aldolase (EC 4.1.2.20), no gene assigned.
- 2-Hydroxy-3-oxopropanoate + H+ + NADH ⇌ (R)-Glycerate + NAD+ in the cytosol. Tartronate semialdehyde reductase (EC 1.1.1.60), encoded by WP_022999483.1 or WP_077291169.1 or WP_077292534.1.
- D-Galactonate → 2-Dehydro-3-deoxy-D-galactonate + H2O in the cytosol. Galactonate dehydratase (EC 4.2.1.6), encoded by WP_077290859.1 or WP_077291836.1.
- 2-Dehydro-3-deoxy-D-galactonate + ATP → 2-Dehydro-3-deoxy-D-galactonate 6-phosphate + ADP + H+ in the cytosol. 2-dehydro-3-deoxygalactonokinase (EC 2.7.1.58), encoded by WP_077291837.1.
- Beta D-Galactose → D-Galactose in the periplasm. Aldose-1-epimerase (EC 5.1.3.3), encoded by WP_077293014.1.
- H2O + Melibiose → D-Galactose + D-Glucose in the cytosol. A-galactosidase (melibiose) (EC 3.2.1.22), encoded by WP_077291679.1 or WP_077291839.1.
- ATP + D-Galactose ⇌ ADP + Alpha-D-Galactose 1-phosphate + H+ in the cytosol. Galactokinase (EC 2.7.1.6), no gene assigned.
- Alpha-D-Galactose 1-phosphate + UDPglucose ⇌ D-Glucose 1-phosphate + UDPgalactose in the cytosol. UDPglucose--hexose-1-phosphate uridylyltransferase (EC 2.7.7.12), no gene assigned.
- D-Glucose 1-phosphate ⇌ D-Glucose 6-phosphate in the cytosol. Phosphoglucomutase (EC 5.4.2.5), encoded by WP_077291609.1 or WP_077291919.1.
- D-Glucose 6-phosphate + UDPglucose → H+ + Alpha,alpha'-Trehalose 6-phosphate + UDP in the cytosol. Alpha,alpha-trehalose-phosphate synthase (UDP-forming) (EC 2.4.1.15), no gene assigned.
- H2O + Alpha,alpha'-Trehalose 6-phosphate → D-Glucose 6-phosphate + D-Glucose in the cytosol. Trehalose-6-phosphate hydrolase (EC 3.2.1.93), encoded by WP_077290819.1.
- D-Glucose ⇌ D-Fructose in the cytosol. Xylose isomerase (EC 5.3.1.5), encoded by WP_022999245.1.
- ATP + D-Fructose → ADP + D-Fructose 6-phosphate + H+ in the cytosol. Hexokinase (D-fructose:ATP) (EC 2.7.1.4), encoded by WP_077290049.1 or WP_077293530.1 or WP_077294264.1.
- D-Mannose 6-phosphate ⇌ D-Fructose 6-phosphate in the cytosol. Mannose-6-phosphate isomerase (EC 5.3.1.8), encoded by WP_031268670.1.
- H2O + Alpha,alpha'-Trehalose 6-phosphate → Phosphate + Trehalose in the cytosol. Trehalose-phosphatase (EC 3.1.3.12), encoded by WP_077290875.1.
- H2O + Trehalose → 2 D-Glucose in the cytosol. Alpha,alpha-trehalase (EC 3.2.1.28), no gene assigned.
- UDPglucose ⇌ UDPgalactose in the cytosol. UDPglucose 4-epimerase (EC 5.1.3.2), encoded by WP_077291499.1 or WP_077291997.1 or WP_077292117.1 or WP_077292482.1.
- D-Glucuronate ⇌ D-Fructuronate in the cytosol. Glucuronate isomerase (D-glucuronate) (EC 5.3.1.12), encoded by WP_077291958.1.
- D-Mannonate + NAD+ ⇌ D-Fructuronate + H+ + NADH in the cytosol. Mannonate oxidoreductase (EC 1.1.1.57), encoded by WP_077291678.1.
- D-Galacturonate ⇌ D-Tagaturonate in the cytosol. Glucuronate isomerase (D-galacturonate) (EC 5.3.1.12), encoded by WP_077291958.1.
- D-Altronate + NAD+ ⇌ H+ + NADH + D-Tagaturonate in the cytosol. Tagaturonate reductase (EC 1.1.1.58), encoded by WP_077294141.1.
- ATP + D-Mannose → ADP + H+ + D-Mannose 6-phosphate in the cytosol. Hexokinase (D-mannose:ATP) (EC 2.7.1.7), no gene assigned.
- D-Mannose 1-phosphate ⇌ D-Mannose 6-phosphate in the cytosol. Phosphomannomutase (EC 5.4.2.8), encoded by WP_077290879.1.
- H+ + Hydroxypyruvate + NADH → (R)-Glycerate + NAD+ in the cytosol. Hydroxypyruvate reductase (NADH) (EC 1.1.1.81), encoded by WP_023002454.1 or WP_023003430.1 or WP_062489886.1 or WP_077290412.1 or WP_077291805.1 or WP_077294005.1.
- H+ + Hydroxypyruvate + NADPH → (R)-Glycerate + NADP+ in the cytosol. Hydroxypyruvate reductase (NADPH) (EC 1.1.1.81), encoded by WP_077290412.1 or WP_077291805.1.
- Myo-Inositol + NADP+ ⇌ H+ + NADPH + 2-Inosose in the cytosol. Ketoinositol reductase, encoded by WP_077290307.1 or WP_077291830.1.
- H2O + Lactose → D-Galactose + D-Glucose in the cytosol. B-galactosidase (EC 3.2.1.23), encoded by WP_077291835.1.
- H2O + Lactose → D-Galactose + D-Glucose in the periplasm. B-galactosidase (EC 3.2.1.23), no gene assigned.
- D-Malate + NAD+ → CO2 + NADH + Pyruvate in the cytosol. Malate decarboxylating oxidoreductase (decarboxylating) (EC 1.1.1.83), encoded by WP_077292234.1 or WP_077292235.1.
- H2O + Maltoheptaose → D-Glucose + Maltohexaose in the cytosol. Maltodextrin glucosidase (maltoheptaose) (EC 3.2.1.20), encoded by WP_077290819.1 or WP_077291679.1.
- H2O + Maltohexaose → D-Glucose + Maltopentaose in the cytosol. Maltodextrin glucosidase (maltohexaose) (EC 3.2.1.20), encoded by WP_077290819.1 or WP_077291679.1.
- H2O + Maltopentaose → D-Glucose + Maltotetraose in the cytosol. Maltodextrin glucosidase (maltopentaose) (EC 3.2.1.74), encoded by WP_077290819.1 or WP_077291679.1.
- H2O + Maltotetraose → D-Glucose + Maltotriose in the cytosol. Maltodextrin glucosidase (maltotetraose), encoded by WP_077290819.1 or WP_077291679.1.
- H2O + Maltotriose → D-Glucose + Maltose in the cytosol. Maltodextrin glucosidase (maltotriose) (EC 3.2.1.20), encoded by WP_077290819.1 or WP_077291679.1.
- Succinyl-CoA → (S)-Methylmalonyl-CoA in the cytosol. Methylmalonyl-CoA mutase, encoded by WP_077291546.1.
- (R)-Methylmalonyl-CoA ⇌ (S)-Methylmalonyl-CoA in the cytosol. Methylmalonyl-CoA epimerase (EC 5.1.99.1), encoded by WP_006934701.1 or WP_077291072.1.
- Succinyl-CoA → (R)-Methylmalonyl-CoA in the cytosol. Methylmalonyl-CoA mutase (EC 5.4.99.2), encoded by WP_077291546.1 or (WP_077292597.1 and WP_077292598.1).
- D-Mannonate → 2-Dehydro-3-deoxy-D-gluconate + H2O in the cytosol. D-mannonate hydrolyase (EC 4.2.1.8), encoded by WP_062486877.1.
- H2O + 2-Oxopent-4-enoate → 4-Hydroxy-2-oxopentanoate in the cytosol. 2-oxopent-4-enoate hydratase (EC 4.2.1.80), encoded by WP_077293431.1.
- 4-Hydroxy-2-oxopentanoate → Acetaldehyde + Pyruvate in the cytosol. 4-hydroxy-2-oxopentanoate aldolase (EC 4.1.3.39), no gene assigned.
- 2-Phosphoglycolate + H2O → Glycolate + Phosphate in the cytosol. Phosphoglycolate phosphatase (EC 3.1.3.18), encoded by WP_077291319.1 or WP_077292512.1 or WP_077292661.1 or WP_077292690.1 or WP_077293099.1 or WP_077293117.1 or WP_077293573.1 or WP_077293602.1.
- Glycolate + Ubiquinone-8 → Glyoxylate + Ubiquinol-8 in the cytosol. Glycolate oxidase, encoded by (WP_031269770.1 and WP_077290763.1) or (WP_023002098.1 and WP_031269770.1 and WP_077290763.1).
- Glycolate + Menaquinone 8 → Glyoxylate + Menaquinol 8 in the cytosol. Glycolate oxidase, encoded by (WP_031269770.1 and WP_077290763.1) or (WP_023002098.1 and WP_031269770.1 and WP_077290763.1).
- 2-Demethylmenaquinone 8 + Glycolate → 2-Demethylmenaquinol 8 + Glyoxylate in the cytosol. Glycolate oxidase, encoded by (WP_031269770.1 and WP_077290763.1) or (WP_023002098.1 and WP_031269770.1 and WP_077290763.1).
- Alpha-D-Ribose 1-phosphate ⇌ Alpha-D-Ribose 5-phosphate in the cytosol. Phosphopentomutase (EC 5.4.2, 5.4.2.2, 5.4.2.7), encoded by WP_075283152.1.
- ATP + D-Ribose → ADP + H+ + Alpha-D-Ribose 5-phosphate in the cytosol. Ribokinase (EC 2.7.1.15), encoded by WP_023004029.1 or WP_077290319.1 or WP_077290881.1 or WP_077292499.1.
- L-Rhamnose ⇌ L-Rhamnulose in the cytosol. L-rhamnose isomerase (EC 5.3.1.14), encoded by WP_077292527.1.
- ATP + L-Rhamnulose → ADP + H+ + L-Rhamnulose 1-phosphate in the cytosol. Rhamnulokinase (EC 2.7.1.5), no gene assigned.
- H2O + Sucrose → D-Fructose + D-Glucose in the cytosol. Sucrose hydrolyzing enzyme (EC 3.2.1.48), encoded by WP_077290819.1.
- (S)-3-Methyl-2-oxopentanoate + CoA + Ferredoxin (oxidized form 4:2) ⇌ CO2 + H+ + 2-Methylbutanoyl-CoA + Ferredoxin (reduced form 4:2) in the cytosol. 3-methyl-2-oxopentanoate dehydrogenase (ferredoxin), no gene assigned.
- D-Xylose ⇌ D-Xylulose in the cytosol. Xylose isomerase (EC 5.3.1.5), encoded by WP_022999245.1.
- ATP + D-Xylulose → ADP + H+ + D-Xylulose 5-phosphate in the cytosol. Xylulokinase (EC 2.7.1.17), encoded by WP_077291230.1 or WP_077293878.1 or WP_077294626.1.
- Gamma-glutamyl-gamma-butyraldehyde + H2O + NADP+ ⇌ Gamma-glutamyl-gamma aminobutyric acid + 2 H+ + NADPH in the cytosol. Gamma-glutamyl-gamma aminobutyric acid dehydrogenase (EC 1.2.1.-), encoded by WP_077291973.1.
- Gamma-glutamyl-gamma aminobutyric acid + H2O → 4-Aminobutanoate + L-Glutamate in the cytosol. Gamma-glutamyl-gamma-aminobutyric acid hydrolase (EC 3.5.1.94), encoded by WP_023003626.1.
- ATP + L-Glutamate + Putrescine → ADP + Gamma-glutamyl-putrescine + H+ + Phosphate in the cytosol. Gamma glutamyl putrescine synthase (EC 6.3.1.11), encoded by WP_023002189.1.
- Gamma-glutamyl-putrescine + H2O + O2 → Gamma-glutamyl-gamma-butyraldehyde + Hydrogen peroxide + Ammonium in the cytosol. Gamma glutamyl putrescine oxidase, encoded by WP_062490063.1.

Genes: WP_077290412.1, WP_077293431.1, WP_055661189.1, WP_077291073.1, WP_023003569.1, WP_077292339.1, WP_077292340.1, WP_077291376.1, WP_077292938.1, WP_077292280.1, WP_077294320.1, WP_077292936.1, WP_077290908.1, WP_022999395.1, WP_023003100.1, WP_077290323.1, WP_077291652.1, WP_077290641.1, WP_077290716.1, WP_077291193.1, WP_077291674.1, WP_077291973.1, WP_077292054.1, WP_077291821.1, WP_077292674.1, WP_077290332.1, WP_077291360.1, WP_023002181.1, WP_077293183.1, WP_023000728.1, WP_023002862.1, WP_035907995.1, WP_077290826.1, WP_077292372.1, WP_077293001.1, WP_077293011.1, WP_077293230.1, WP_077291837.1, WP_077291825.1, WP_077291959.1, WP_077291836.1, WP_077292208.1, WP_077291961.1, WP_077292546.1, WP_077293355.1, WP_077292499.1, WP_055659333.1, WP_077293031.1, WP_077292532.1, WP_075283982.1, WP_077290479.1, WP_077292458.1, WP_077294311.1, WP_077291762.1, WP_077291577.1, WP_077290859.1, WP_077293014.1, WP_077291679.1, WP_077291839.1, WP_023003626.1, WP_062490063.1, WP_023002189.1, WP_077293869.1, WP_031269770.1, WP_077290763.1, WP_023002098.1, WP_077291786.1, WP_023001566.1, WP_077291958.1, WP_077290049.1, WP_077293530.1, WP_077294264.1, WP_023002454.1, WP_023003430.1, WP_062489886.1, WP_077291805.1, WP_077294005.1, WP_077290307.1, WP_077291830.1, WP_077291835.1, WP_077290277.1, WP_077291079.1, WP_077292234.1, WP_077292235.1, WP_031268670.1, WP_077291678.1, WP_023003744.1, WP_055660232.1, WP_023002755.1, WP_077291503.1, WP_077290819.1, WP_006934701.1, WP_077291072.1, WP_077291546.1, WP_077292597.1, WP_077292598.1, WP_062486877.1, WP_077292894.1, WP_022998693.1, WP_077290851.1, WP_077292893.1, WP_077291319.1, WP_077292512.1, WP_077292661.1, WP_077292690.1, WP_077293099.1, WP_077293117.1, WP_077293573.1, WP_077293602.1, WP_077291609.1, WP_077291919.1, WP_077290879.1, WP_077290875.1, WP_075283152.1, WP_023004029.1, WP_077290319.1, WP_077290881.1, WP_077292527.1, WP_077292383.1, WP_077294141.1, WP_022999483.1, WP_077291169.1, WP_077292534.1, WP_077291499.1, WP_077291997.1, WP_077292117.1, WP_077292482.1, WP_022999245.1, WP_077291230.1, WP_077293878.1, WP_077294626.1